Organism: Petunia inflata
Source: PlantRegMap
Method: promoter scan with the factor's binding motif, no further support

Genes with the motif in their promoter (840):
Peinf101Scf00811g00047, Peinf101Scf01115g01029, Peinf101Scf03029g01015, Peinf101Scf02768g00020, Peinf101Scf03993g01023, Peinf101Scf00122g02024, Peinf101Scf00251g12002, Peinf101Scf00168g31003, Peinf101Scf01645g01045, Peinf101Scf01737g02005, Peinf101Scf01687g00025, Peinf101Scf00482g01039, Peinf101Scf01349g06005, Peinf101Scf00255g06077, Peinf101Scf00300g11006, Peinf101Scf00962g03028, Peinf101Scf01317g03029, Peinf101Scf00055g07003, Peinf101Scf00250g01023, Peinf101Scf00914g07042, Peinf101Scf00848g14009, Peinf101Scf00914g06023, Peinf101Scf01164g09021, Peinf101Scf02670g00021, Peinf101Scf06817t00001,
Peinf101Scf00926g07008, Peinf101Scf00347g01006, Peinf101Scf00095g11037, Peinf101Scf00954g01013, Peinf101Scf00095g11038, Peinf101Scf01889g17053, Peinf101Scf00443g07004, Peinf101Scf00734g00019, Peinf101Scf01836g10020, Peinf101Scf01482g06036, Peinf101Scf00400g05013, Peinf101Scf04571g00021, Peinf101Scf00872g10029, Peinf101Scf01468g06040, Peinf101Scf01032g03031, Peinf101Scf00928t06005, Peinf101Scf02180g00005, Peinf101Scf02451g00016, Peinf101Scf00962g02022, Peinf101Scf00067g10009, Peinf101Scf02602g02001, Peinf101Scf04893g00002, Peinf101Scf00154g01047, Peinf101Scf01142g06038, Peinf101Scf00019g08018,
Peinf101Scf00434g02024, Peinf101Scf06173g00006, Peinf101Scf00047g04025, Peinf101Scf04399g01002, Peinf101Scf00650t20001, Peinf101Scf01510g02034, Peinf101Scf00961g08040, Peinf101Scf00719g02025, Peinf101Scf00440g00002, Peinf101Scf01016g05001, Peinf101Scf00318g16026, Peinf101Scf00149g04010, Peinf101Scf00203g06005, Peinf101Scf00555g01004, Peinf101Scf00292g12003, Peinf101Scf00231g08012, Peinf101Scf00423g06015, Peinf101Scf01192g07021, Peinf101Scf00736g08001, Peinf101Scf00251g22002, Peinf101Scf00634g09002, Peinf101Scf04170g00007, Peinf101Scf00575g07031, Peinf101Scf03525g01028, Peinf101Scf01097g00010,
Peinf101Scf00032g08009, Peinf101Scf01495g00025, Peinf101Scf01180g04017, Peinf101Scf01166g04027, Peinf101Scf01572g00007, Peinf101Scf02272g00034, Peinf101Scf01142g10057, Peinf101Scf05888g00050, Peinf101Scf04194g00006, Peinf101Scf02698g00011, Peinf101Scf02147g00011, Peinf101Scf01245g03023, Peinf101Scf00227g00003, Peinf101Scf00889g09017, Peinf101Scf00413g10002, Peinf101Scf01097g08017, Peinf101Scf00175g19009, Peinf101Scf00734g05020, Peinf101Scf01166g03003, Peinf101Scf00951g20005, Peinf101Scf04719g00011, Peinf101Scf00494g01012, Peinf101Scf00001g28029, Peinf101Scf00061g07060, Peinf101Scf00672g10011,
Peinf101Scf01175g04022, Peinf101Scf02263g04024, Peinf101Scf00872g04001, Peinf101Scf00363g00022, Peinf101Scf00594g17024, Peinf101Scf00289g11005, Peinf101Scf02485g00005, Peinf101Scf00782g15018, Peinf101Scf00077g07011, Peinf101Scf00526g05015, Peinf101Scf01632g03036, Peinf101Scf00009g18012, Peinf101Scf01533g05071, Peinf101Scf00868g03007, Peinf101Scf00791g10028, Peinf101Scf02318g11055, Peinf101Scf01482g00025, Peinf101Scf00962g19023, Peinf101Scf01838g00012, Peinf101Scf00168g20025, Peinf101Scf01271g02040, Peinf101Scf01416g01016, Peinf101Scf00889g07028, Peinf101Scf02312t03001, Peinf101Scf00249g13027,
Peinf101Scf00792g04019, Peinf101Scf00635g09004, Peinf101Scf00821g02024, Peinf101Scf00264g05030, Peinf101Scf02092g02028, Peinf101Scf01047g01005, Peinf101Scf18460g00002, Peinf101Scf01294g00004, Peinf101Scf00578g05029, Peinf101Scf03038g00017, Peinf101Scf02091g01015, Peinf101Scf00890g05006, Peinf101Scf00001g07014, Peinf101Scf00457g29005, Peinf101Scf00562g10025, Peinf101Scf00342g12010, Peinf101Scf00141g03004, Peinf101Scf00579g00016, Peinf101Scf00317g02033, Peinf101Scf02161g00046, Peinf101Scf01556g09004, Peinf101Scf01317g08012, Peinf101Scf00576g04011, Peinf101Scf00578g05031, Peinf101Scf00236g19002,
Peinf101Scf01015g00015, Peinf101Scf01482g06040, Peinf101Scf02161g00045, Peinf101Scf00576g03034, Peinf101Scf04769g00002, Peinf101Scf01242g02001, Peinf101Scf02974g01021, Peinf101Scf00650g08021, Peinf101Scf00889g15030, Peinf101Scf00753g02022, Peinf101Scf02485g00007, Peinf101Scf01050g00003, Peinf101Scf00962g04038, Peinf101Scf00650g17005, Peinf101Scf00545g07016, Peinf101Scf02187g02012, Peinf101Scf01568g05011, Peinf101Scf00500g11022, Peinf101Scf00969g06023, Peinf101Scf01452g12030, Peinf101Scf02665g00021, Peinf101Scf00035g04010, Peinf101Scf00251g23013, Peinf101Scf00273g02009, Peinf101Scf00613g02014,
Peinf101Scf00175g09026, Peinf101Scf00258g01010, Peinf101Scf00590g27010, Peinf101Scf02920g01038, Peinf101Scf00442g01020, Peinf101Scf00422g03005, Peinf101Scf00947g05005, Peinf101Scf00416g01008, Peinf101Scf01109g00012, Peinf101Scf00782g01005, Peinf101Scf00506g21008, Peinf101Scf00622g04006, Peinf101Scf00001g20017, Peinf101Scf00946g02007, Peinf101Scf16260g00004, Peinf101Scf00607g00012, Peinf101Scf01109g07012, Peinf101Scf00766g01015, Peinf101Scf02312g04076, Peinf101Scf01452g12029, Peinf101Scf02382g01031, Peinf101Scf00416g07017, Peinf101Scf00465g03029, Peinf101Scf01234g06011, Peinf101Scf00959g06016,
Peinf101Scf00522g03018, Peinf101Scf01016g06029, Peinf101Scf03315g01010, Peinf101Scf00197g01006, Peinf101Scf00774g04015, Peinf101Scf01642g02021, Peinf101Scf00249g03016, Peinf101Scf00056g04008, Peinf101Scf00594g19002, Peinf101Scf00789g03019, Peinf101Scf02318g01029, Peinf101Scf02093g03019, Peinf101Scf00832g09039, Peinf101Scf00457g20009, Peinf101Scf00618g04004, Peinf101Scf05577g00005, Peinf101Scf02469g00031, Peinf101Scf00618g01014, Peinf101Scf00169g24005, Peinf101Scf00879g14024, Peinf101Scf02460g00008, Peinf101Scf00176g06008, Peinf101Scf00085g20005, Peinf101Scf00959g12001, Peinf101Scf03679g00001,
Peinf101Scf00699g00006, Peinf101Scf01997g03038, Peinf101Scf00261g07002, Peinf101Scf02756g00029, Peinf101Scf01553g03023, Peinf101Scf01063g04021, Peinf101Scf01462g01022, Peinf101Scf03005g07041, Peinf101Scf00256g02024, Peinf101Scf00264g04002, Peinf101Scf00001g22028, Peinf101Scf02877g01043, Peinf101Scf03445g00004, Peinf101Scf00221g15013, Peinf101Scf01317g09017, Peinf101Scf05363g00071, Peinf101Scf00438g01006, Peinf101Scf01218g08012, Peinf101Scf01175g08080, Peinf101Scf00267g02032, Peinf101Scf00055g02035, Peinf101Scf00822g05010, Peinf101Scf00132g02014, Peinf101Scf01482g03028, Peinf101Scf02638g00005,
Peinf101Scf00661g05059, Peinf101Scf00736g25015, Peinf101Scf00250g02052, Peinf101Scf02318g11060, Peinf101Scf13273g00003, Peinf101Scf00962g04037, Peinf101Scf02744g00016, Peinf101Scf04562g00024, Peinf101Scf00293g05004, Peinf101Scf04220g01001, Peinf101Scf01102g00004, Peinf101Scf00408g00025, Peinf101Scf00228g02005, Peinf101Scf00076g05002, Peinf101Scf01701g03022, Peinf101Scf00576g04012, Peinf101Scf00145g24008, Peinf101Scf01186g07037, Peinf101Scf00909g10005, Peinf101Scf03679g01004, Peinf101Scf00055g21034, Peinf101Scf01247g00014, Peinf101Scf01035g02026, Peinf101Scf00116g06022, Peinf101Scf00480g09001,
Peinf101Scf01171g01033, Peinf101Scf00665g05024, Peinf101Scf00782g01044, Peinf101Scf01389g01006, Peinf101Scf00336g15004, Peinf101Scf00938g03010, Peinf101Scf01026g12003, Peinf101Scf02108g00010, Peinf101Scf00500g02025, Peinf101Scf02593g01040, Peinf101Scf00872g05016, Peinf101Scf02481g00047, Peinf101Scf00962g18032, Peinf101Scf00575g01023, Peinf101Scf02093g03024, Peinf101Scf00317g01026, Peinf101Scf00199g02005, Peinf101Scf00055g21038, Peinf101Scf00013g15003, Peinf101Scf00265g01033, Peinf101Scf03171g01031, Peinf101Scf00261t12003, Peinf101Scf00471g10025, Peinf101Scf00071g09027, Peinf101Scf01580g05011,
Peinf101Scf00872g03009, Peinf101Scf00373g19015, Peinf101Scf00408g15019, Peinf101Scf02569g01006, Peinf101Scf02569g02016, Peinf101Scf00229g08042, Peinf101Scf00434g08014, Peinf101Scf00284g03028, Peinf101Scf01416g02022, Peinf101Scf00123g02005, Peinf101Scf04399g00030, Peinf101Scf01725g00031, Peinf101Scf05269g00024, Peinf101Scf00244g13023, Peinf101Scf00882g01008, Peinf101Scf03438g00028, Peinf101Scf01844g07017, Peinf101Scf00782g16003, Peinf101Scf03364g00001, Peinf101Scf00576g06029, Peinf101Scf01470g04007, Peinf101Scf00128g00015, Peinf101Scf00620g07016, Peinf101Scf02279g03028, Peinf101Scf00628g00016,
Peinf101Scf00452g10021, Peinf101Scf00604g02017, Peinf101Scf01630g00011, Peinf101Scf00879g14025, Peinf101Scf00594g05007, Peinf101Scf00984g04021, Peinf101Scf01270g02037, Peinf101Scf01889g09044, Peinf101Scf00019g25048, Peinf101Scf02757g01044, Peinf101Scf01768g00041, Peinf101Scf02259g00016, Peinf101Scf02382g08034, Peinf101Scf01482g06029, Peinf101Scf07561g00011, Peinf101Scf00039g06009, Peinf101Scf00782g01043, Peinf101Scf00211g05032, Peinf101Scf00070g13002, Peinf101Scf13636g00003, Peinf101Scf03038g00067, Peinf101Scf01632g06035, Peinf101Scf02792g00019, Peinf101Scf00962g03023, Peinf101Scf00338g08015,
Peinf101Scf01271g02030, Peinf101Scf01123g11013, Peinf101Scf00125g04028, Peinf101Scf01903g00005, Peinf101Scf00416g02002, Peinf101Scf01063t10001, Peinf101Scf00732g01016, Peinf101Scf00835g11046, Peinf101Scf00494g01023, Peinf101Scf00872g08024, Peinf101Scf06406g00004, Peinf101Scf12366g00002, Peinf101Scf03029g01025, Peinf101Scf00461g06019, Peinf101Scf00888g06037, Peinf101Scf00382g07020, Peinf101Scf01889g16029, Peinf101Scf05139g00001, Peinf101Scf01326t07001, Peinf101Scf01499g00019, Peinf101Scf01447g01022, Peinf101Scf01533g05066, Peinf101Scf00260g05011, Peinf101Scf00650g20030, Peinf101Scf01529t02001,
Peinf101Scf00631g05014, Peinf101Scf00426g06012, Peinf101Scf00416g01014, Peinf101Scf00055g10012, Peinf101Scf00889g19029, Peinf101Scf02361g01044, Peinf101Scf00889g13044, Peinf101Scf01556g08044, Peinf101Scf00471g02026, Peinf101Scf03643g00028, Peinf101Scf00212g00016, Peinf101Scf01168g00016, Peinf101Scf04466g01001, Peinf101Scf02161g00019, Peinf101Scf00552g01007, Peinf101Scf01145g06002, Peinf101Scf01633g01001, Peinf101Scf01659g00022, Peinf101Scf00457g22018, Peinf101Scf00889g10033, Peinf101Scf00664g10024, Peinf101Scf00146g14035, Peinf101Scf00590g20022, Peinf101Scf01822g04004, Peinf101Scf00621g00015,
Peinf101Scf00301g04020, Peinf101Scf01452g08004, Peinf101Scf07361g00023, Peinf101Scf00167g04013, Peinf101Scf00149g05039, Peinf101Scf00261g00024, Peinf101Scf00889g07036, Peinf101Scf00929g00005, Peinf101Scf02026g02003, Peinf101Scf02318g03034, Peinf101Scf01201g05011, Peinf101Scf00395g06054, Peinf101Scf00791g06001, Peinf101Scf02974g04002, Peinf101Scf00236g09003, Peinf101Scf01186g02023, Peinf101Scf02339g01035, Peinf101Scf01519g08003, Peinf101Scf01216g03004, Peinf101Scf01317g08013, Peinf101Scf01502g02019, Peinf101Scf00753g14006, Peinf101Scf00753g18019, Peinf101Scf00229g12029, Peinf101Scf00335g14026,
Peinf101Scf00182g02008, Peinf101Scf00190g04016, Peinf101Scf00261g14007, Peinf101Scf01367g02010, Peinf101Scf00182g02009, Peinf101Scf01862g04044, Peinf101Scf00317g01023, Peinf101Scf01393g06002, Peinf101Scf00408g08019, Peinf101Scf00255g02026, Peinf101Scf00056g10012, Peinf101Scf01097t01001, Peinf101Scf00663g00002, Peinf101Scf00962g23036, Peinf101Scf00116g06019, Peinf101Scf01918t00001, Peinf101Scf00661g05036, Peinf101Scf00500g13019, Peinf101Scf01468g05019, Peinf101Scf00120g08017, Peinf101Scf00058g04014, Peinf101Scf00558g02017, Peinf101Scf00265g01035, Peinf101Scf00992g04034, Peinf101Scf01156g00012,
Peinf101Scf00444g15006, Peinf101Scf00962g08025, Peinf101Scf00055g03004, Peinf101Scf00035t07004, Peinf101Scf00175g04022, Peinf101Scf00125g08025, Peinf101Scf00906g00002, Peinf101Scf00066g02069, Peinf101Scf00679g00016, Peinf101Scf00041g21004, Peinf101Scf03674t00001, Peinf101Scf00336g09015, Peinf101Scf00381g09021, Peinf101Scf00416g05012, Peinf101Scf02108g00002, Peinf101Scf00782g12031, Peinf101Scf00713g08006, Peinf101Scf00516g01003, Peinf101Scf00373t18001, Peinf101Scf01077g04011, Peinf101Scf01427g00010, Peinf101Scf04380g00044, Peinf101Scf00170g06034, Peinf101Scf01210g02012, Peinf101Scf03322g00003,
Peinf101Scf01154g03025, Peinf101Scf00107g05007, Peinf101Scf02339g06009, Peinf101Scf00928g06019, Peinf101Scf01611g06015, Peinf101Scf00747g02034, Peinf101Scf00938g04018, Peinf101Scf00336g15008, Peinf101Scf01985g00010, Peinf101Scf02235g06008, Peinf101Scf01633g07001, Peinf101Scf02395g00031, Peinf101Scf00692g11012, Peinf101Scf00224g09013, Peinf101Scf00236g12019, Peinf101Scf00227g07014, Peinf101Scf06119g00002, Peinf101Scf02637g00004, Peinf101Scf02768g00025, Peinf101Scf00394g09009, Peinf101Scf00244g06019, Peinf101Scf00500g17020, Peinf101Scf00331g05013, Peinf101Scf00655g04006, Peinf101Scf08340g00011,
Peinf101Scf02312g04078, Peinf101Scf01553g00013, Peinf101Scf00507g04011, Peinf101Scf00181t05001, Peinf101Scf05741g00003, Peinf101Scf01784g00006, Peinf101Scf00777g01018, Peinf101Scf05738g00045, Peinf101Scf00157g02005, Peinf101Scf01786g05004, Peinf101Scf00056g11018, Peinf101Scf01730g00027, Peinf101Scf01123g14002, Peinf101Scf01775g06024, Peinf101Scf00118g03002, Peinf101Scf12294g00004, Peinf101Scf01142g09042, Peinf101Scf00732g00006, Peinf101Scf00442g00004, Peinf101Scf00650g23042, Peinf101Scf00137g01017, Peinf101Scf01214g03017, Peinf101Scf01043g07003, Peinf101Scf00403g04013, Peinf101Scf00964g00001,
Peinf101Scf01550g01004, Peinf101Scf00459g01005, Peinf101Scf02342g00017, Peinf101Scf00665g06024, Peinf101Scf01369g02025, Peinf101Scf05205g00009, Peinf101Scf01945g03022, Peinf101Scf00168g04018, Peinf101Scf01142g09018, Peinf101Scf03060g00024, Peinf101Scf01178t02002, Peinf101Scf00172g04018, Peinf101Ctg13788260g00004, Peinf101Scf04355g00013, Peinf101Scf01130g00012, Peinf101Scf00255t05001, Peinf101Scf05953g00024, Peinf101Scf00044g20015, Peinf101Scf01278g06013, Peinf101Scf00070g00017, Peinf101Scf00864g00010, Peinf101Scf00974g09001, Peinf101Scf00055g17004, Peinf101Scf00013g06020, Peinf101Scf00506g08024,
Peinf101Scf00056g12020, Peinf101Scf00848g05003, Peinf101Scf00199g05003, Peinf101Scf00408g01031, Peinf101Scf00470g02021, Peinf101Scf00928g06039, Peinf101Scf01416g01013, Peinf101Scf01234g07036, Peinf101Scf01889g05037, Peinf101Scf02689g01021, Peinf101Scf00224g09003, Peinf101Scf00571g08015, Peinf101Ctg13732108g00001, Peinf101Scf01794g14005, Peinf101Scf01018g00010, Peinf101Scf00413g01021, Peinf101Scf00038g00007, Peinf101Scf00404g00037, Peinf101Scf00249g07002, Peinf101Scf00606g01021, Peinf101Scf00436g02024, Peinf101Scf00461g07002, Peinf101Scf05363g00006, Peinf101Scf00413g03007, Peinf101Scf00169g07019,
Peinf101Ctg12754447g00001, Peinf101Scf01294g04007, Peinf101Scf00409g04005, Peinf101Scf01633g01033, Peinf101Scf00889g02007, Peinf101Scf01353g01003, Peinf101Scf01267g05021, Peinf101Scf00221g14023, Peinf101Scf00793g11027, Peinf101Scf01109g02012, Peinf101Scf02339g07016, Peinf101Scf01154g03026, Peinf101Scf01632g06034, Peinf101Scf00559g18001, Peinf101Scf00454g00007, Peinf101Scf01262g04030, Peinf101Scf00240g01005, Peinf101Scf02687g00045, Peinf101Scf00226g01009, Peinf101Scf00665g03004, Peinf101Scf01502g01015, Peinf101Scf02251g03034, Peinf101Scf01310g00015, Peinf101Scf01889g02030, Peinf101Scf00174g00001,
Peinf101Scf01691g03013, Peinf101Scf02698g01013, Peinf101Scf01985g01011, Peinf101Scf04171g00017, Peinf101Scf00889g11011, Peinf101Scf01093g10008, Peinf101Ctg13218672g00001, Peinf101Scf01673g04008, Peinf101Scf00239g00021, Peinf101Scf06534g00010, Peinf101Scf09216g00001, Peinf101Scf01292g07019, Peinf101Scf00500t20001, Peinf101Scf02481g00066, Peinf101Scf01035g04004, Peinf101Scf01918g00017, Peinf101Scf00680g07021, Peinf101Scf00086g01009, Peinf101Scf01365g00002, Peinf101Scf01482g11036, Peinf101Scf01633g06030, Peinf101Scf01270g00003, Peinf101Scf06717g00002, Peinf101Scf00722g00007, Peinf101Scf02187g01015,
Peinf101Scf01218g10008, Peinf101Scf02339g00023, Peinf101Scf01180g05015, Peinf101Scf00236g03024, Peinf101Scf01981g00009, Peinf101Scf00731g01036, Peinf101Scf01945g03020, Peinf101Scf01356g00032, Peinf101Scf02026g02026, Peinf101Scf00032g08010, Peinf101Scf01748g00003, Peinf101Scf02652g00047, Peinf101Scf00171g01011, Peinf101Scf04969g00008, Peinf101Scf00146g15046, Peinf101Scf00652g08004, Peinf101Scf00713g13018, Peinf101Scf03482g00017, Peinf101Scf00019g18020, Peinf101Scf00501g04004, Peinf101Scf00974g21012, Peinf101Scf00300g14001, Peinf101Scf02685g03048, Peinf101Scf00567g04039, Peinf101Scf00736g02023,
Peinf101Scf00540g06024, Peinf101Scf00022g01003, Peinf101Scf01724g05020, Peinf101Scf00417g00017, Peinf101Scf01294g02002, Peinf101Scf01164g05020, Peinf101Scf00992t00001, Peinf101Scf00423g16002, Peinf101Scf01935g00002, Peinf101Scf02246g02002, Peinf101Scf00777g02031, Peinf101Scf00262g05019, Peinf101Scf01482g08019, Peinf101Scf03867g00006, Peinf101Scf00244g01020, Peinf101Scf00373g34003, Peinf101Scf00606g10028, Peinf101Scf00092g03006, Peinf101Scf01563g01010, Peinf101Scf03025g00024, Peinf101Scf00655g12001, Peinf101Scf00540g06018, Peinf101Scf00416g02001, Peinf101Scf02093g04013, Peinf101Scf00650g28037,
Peinf101Scf02740g00003, Peinf101Scf00710g03037, Peinf101Scf00170g06004, Peinf101Scf00336g10016, Peinf101Scf00782g19032, Peinf101Scf00791g13037, Peinf101Scf00347g12003, Peinf101Scf00848g05017, Peinf101Scf00457g16002, Peinf101Scf00077g08022, Peinf101Scf00652g03030, Peinf101Scf01214g04052, Peinf101Scf03815g00044, Peinf101Scf01142g00011, Peinf101Scf00889g05005, Peinf101Scf01553g03013, Peinf101Scf00032g25002, Peinf101Scf01200g10014, Peinf101Scf12653g00005, Peinf101Scf00505g02007, Peinf101Scf02541g00010, Peinf101Scf00567g01024, Peinf101Scf00604g01021, Peinf101Scf00151g04008, Peinf101Scf02920g02003,
Peinf101Scf00639g01014, Peinf101Scf02687g00047, Peinf101Scf00413g02017, Peinf101Scf00906g04014, Peinf101Scf00170g06027, Peinf101Scf00416t16001, Peinf101Scf20665g00002, Peinf101Scf00262g00020, Peinf101Scf04890g00019, Peinf101Scf02268g00004, Peinf101Scf00384g07035, Peinf101Scf00335g12002, Peinf101Scf01857g02017, Peinf101Scf02008g05055, Peinf101Scf02339g09004, Peinf101Scf02215t01001, Peinf101Scf00962g12006, Peinf101Scf00586t06002, Peinf101Scf02318g03044, Peinf101Scf00957g00021, Peinf101Scf07353g00027, Peinf101Scf00187g02010, Peinf101Scf02312g04061, Peinf101Scf01271g07034, Peinf101Scf01862g03024,
Peinf101Scf01889g07046, Peinf101Scf00791g05009, Peinf101Scf00204g03009, Peinf101Scf00169g01011, Peinf101Scf05888g00046, Peinf101Scf00983t00001, Peinf101Scf00852t02001, Peinf101Scf01214g03016, Peinf101Scf01005g01017, Peinf101Scf03812g00004, Peinf101Scf01452g08010, Peinf101Scf00796g03024, Peinf101Scf00763g05004, Peinf101Scf00381g16016, Peinf101Scf00471g03018, Peinf101Scf01633g00017, Peinf101Scf01380g08046, Peinf101Scf01468g04006, Peinf101Scf01166g03014, Peinf101Scf01633g09030, Peinf101Scf00951g22001, Peinf101Scf00665g23017, Peinf101Scf00567g06039, Peinf101Scf00056g04004, Peinf101Scf01009g07007,
Peinf101Scf03245g00012, Peinf101Scf00434g03012, Peinf101Scf01671g03004, Peinf101Scf00890g09022, Peinf101Scf01271g07054, Peinf101Scf00736g29023, Peinf101Ctg13600770g00004, Peinf101Scf02809g01018, Peinf101Scf00635g09015, Peinf101Scf00232g06014, Peinf101Scf00055g14018, Peinf101Scf01016g09008, Peinf101Scf00962g24037, Peinf101Scf00185g04017, Peinf101Scf00872t09001, Peinf101Scf00586g11024, Peinf101Scf01889g07041, Peinf101Scf00361g09031, Peinf101Scf01633g09008, Peinf101Scf00284g00011, Peinf101Scf02318g05021, Peinf101Scf02279g03025, Peinf101Scf01117g09014, Peinf101Scf00793g02011, Peinf101Scf01565g02017,
Peinf101Scf00901g02003, Peinf101Scf00015t07001, Peinf101Scf01759g00004, Peinf101Scf00665g06025, Peinf101Scf00914g02003, Peinf101Scf00811g00037, Peinf101Scf03618g00005, Peinf101Scf00633g05031, Peinf101Ctg13613356g00003, Peinf101Scf01329g00021, Peinf101Scf00947g07012, Peinf101Scf03018g00029, Peinf101Scf00265g05021, Peinf101Scf03933g00006, Peinf101Scf00236g13029, Peinf101Scf00417g01005, Peinf101Scf00056g05007, Peinf101Scf00138g02014, Peinf101Scf00554g06023, Peinf101Scf00073g01020, Peinf101Scf00236g11012, Peinf101Scf01760g02026, Peinf101Scf00665g03033, Peinf101Scf00229g02012, Peinf101Scf02715g00033,
Peinf101Scf02974g02009, Peinf101Scf08978g00018, Peinf101Scf00372g03018, Peinf101Scf01458g00033, Peinf101Scf00088g04014, Peinf101Scf00100g09013, Peinf101Scf00172g07003, Peinf101Scf00036g11007, Peinf101Scf06501g00013, Peinf101Scf04980g00021, Peinf101Scf00444g14020, Peinf101Scf01775g02040, Peinf101Scf00221g11017, Peinf101Scf01633g11070, Peinf101Scf00557g01020, Peinf101Scf00792g00018, Peinf101Scf00150g04024, Peinf101Scf00019g01033, Peinf101Scf02382g08047, Peinf101Scf01452g13033, Peinf101Scf01786g05021, Peinf101Scf02318g06042, Peinf101Scf02757g00029, Peinf101Scf00890g07010, Peinf101Scf00443g19001,
Peinf101Scf00792g02023, Peinf101Scf00276g08023, Peinf101Scf00395g04029, Peinf101Scf00421g00007, Peinf101Scf00217g01012, Peinf101Scf02263g03002, Peinf101Scf00793g00014, Peinf101Scf00876g06023, Peinf101Scf01893g00020, Peinf101Scf01969g05026, Peinf101Scf01632g07007, Peinf101Scf02918g01042, Peinf101Ctg13524478g00002, Peinf101Scf00823t19001, Peinf101Scf00248g01027

Regulon: Peinf101Scf00167g10009 targets
